Nitrogen metabolism in Halanaerobium kushneri ATCC 700103
Subsystem of EMBL GEMs Halanaerobium kushneri ATCC 700103, a genome-scale metabolic model of Halanaerobium kushneri ATCC 700103. It holds 7 reactions and 5 genes.
The model file names no subsystems; reactions are grouped by the subsystem or pathway that their identifiers have in BiGG, VMH, KEGG or MetaCyc, so a group may be only a fragment of its pathway.

1. Allantoinase, EC 3.5.2.5
   Allantoin + H2O -> Allantoate + H+  (cytosol)
   Genes: WP_076545879.1

2. Carbamate kinase, EC 2.7.2.2
   ATP + CO2 + Ammonium <-> ADP + Carbamoyl phosphate + 2 H+  (cytosol)
   Genes: WP_076545320.1

3. GLYCL 2, EC 2.1.2.10
   CO2 + 5,10-Methylenetetrahydrofolate + NADH + Ammonium -> Glycine + NAD+ + 5,6,7,8-Tetrahydrofolate  (cytosol)
   Genes: WP_076546009.1

4. Nitric oxide reductase (rubredoxin)
   2 H+ + 2 Nitric oxide + 2 Rubredoxin reduced -> H2O + Nitrous oxide + 2 Rubredoxin oxidized  (cytosol)
   Genes: WP_005488503.1 and WP_076545066.1

5. Nitrite Reductase (Ubiquinole-8, periplasm)
   3 Ubiquinol-8 [cytosol] + 2 H+ [periplasm] + Nitrite [periplasm] -> 3 Ubiquinone-8 [cytosol] + 2 H2O [periplasm] + Ammonium [periplasm]

6. Nitrite Reductase (Menaquinole-8, periplasm)
   3 Menaquinol 8 [cytosol] + 2 H+ [periplasm] + Nitrite [periplasm] -> 3 Menaquinone 8 [cytosol] + 2 H2O [periplasm] + Ammonium [periplasm]

7. Ureidoglycolate hydrolase, EC 3.5.3.19
   2 H+ + H2O + (-)-Ureidoglycolate -> CO2 + Glyoxylate + 2 Ammonium  (cytosol)